N-acetylmuramate degradation in Cohnella candida

Class: Amino-sugar metabolism. Proteins placed by automatic annotation (unreviewed entries).

Member: N-acetylmuramic acid 6-phosphate etherase (EC 4.2.1.126). Genes: murQ (EAV92_08685, A0A3G3JWK7)
  N-acetyl-D-muramate 6-phosphate + H2O = N-acetyl-D-glucosamine 6-phosphate + (R)-lactate [RHEA:26410]
